L-phenylalanine biosynthesis in Alkalihalobacillus alcalophilus ATCC 27647 = CGMCC 1.3604

Class: Amino-acid biosynthesis. Proteins placed by automatic annotation (unreviewed entries).

Sub-pathway: phenylpyruvate from prephenate
Step 1 of 1: prephenate dehydratase (EC 4.2.1.51). Genes: pheA (BALCAV_0206720, A0A094WJY2)
  prephenate + H(+) = 3-phenylpyruvate + CO2 + H2O [RHEA:21648]
